L-histidine biosynthesis in Gilliamella apicola

Class: Amino-acid biosynthesis. Proteins placed by automatic annotation (unreviewed entries).

Sub-pathway: L-histidine from 5-phospho-alpha-D-ribose 1-diphosphate
Step 1 of 9: ATP phosphoribosyltransferase (EC 2.4.2.17). Genes: hisG (DKK70_08660, A0A2V4E1N3)
  1-(5-phospho-beta-D-ribosyl)-ATP + diphosphate = 5-phospho-alpha-D-ribose 1-diphosphate + ATP [RHEA:18473]
Step 3 of 9: phosphoribosyl-AMP cyclohydrolase (EC 3.5.4.19); phosphoribosyl-ATP diphosphatase (EC 3.6.1.31). Genes: hisI (DKK70_08695, A0A2V4E9T6)
  1-(5-phospho-beta-D-ribosyl)-5'-AMP + H2O = 1-(5-phospho-beta-D-ribosyl)-5-[(5-phospho-beta-D-ribosylamino)methylideneamino]imidazole-4-carboxamide [RHEA:20049]
  1-(5-phospho-beta-D-ribosyl)-ATP + H2O = 1-(5-phospho-beta-D-ribosyl)-5'-AMP + diphosphate + H(+) [RHEA:22828]
Step 4 of 9: 1-(5-phosphoribosyl)-5-[(5-phosphoribosylamino)methylideneamino]imidazole-4-carboxamide isomerase (EC 5.3.1.16). Genes: hisA (DKK70_08685, A0A2V4E3N8)
  1-(5-phospho-beta-D-ribosyl)-5-[(5-phospho-beta-D-ribosylamino)methylideneamino]imidazole-4-carboxamide = 5-[(5-phospho-1-deoxy-D-ribulos-1-ylimino)methylamino]-1-(5-phospho-beta-D-ribosyl)imidazole-4-carboxamide [RHEA:15469]
Step 5 of 9: imidazole glycerol-phosphate synthase (EC 4.3.2.10). Genes: hisF (DKK70_08690, A0A2V4DU28)
  5-[(5-phospho-1-deoxy-D-ribulos-1-ylimino)methylamino]-1-(5-phospho-beta-D-ribosyl)imidazole-4-carboxamide + L-glutamine = D-erythro-1-(imidazol-4-yl)glycerol 3-phosphate + 5-amino-1-(5-phospho-beta-D-ribosyl)imidazole-4-carboxamide + L-glutamate + H(+) [RHEA:24793]
Step 5 of 9: imidazole glycerol-phosphate synthase (EC 4.3.2.10); glutaminase (EC 3.5.1.2). Genes: hisH (DKK70_08680, A0A2V4E5A2)
  5-[(5-phospho-1-deoxy-D-ribulos-1-ylimino)methylamino]-1-(5-phospho-beta-D-ribosyl)imidazole-4-carboxamide + L-glutamine = D-erythro-1-(imidazol-4-yl)glycerol 3-phosphate + 5-amino-1-(5-phospho-beta-D-ribosyl)imidazole-4-carboxamide + L-glutamate + H(+) [RHEA:24793]
  L-glutamine + H2O = L-glutamate + NH4(+) [RHEA:15889]
Step 6 of 9: imidazoleglycerol-phosphate dehydratase (EC 4.2.1.19); histidinol-phosphatase (EC 3.1.3.15). Genes: hisB (DKK70_08675, A0A2V4ERD9)
  D-erythro-1-(imidazol-4-yl)glycerol 3-phosphate = 3-(imidazol-4-yl)-2-oxopropyl phosphate + H2O [RHEA:11040]
  L-histidinol phosphate + H2O = L-histidinol + phosphate [RHEA:14465]
Step 7 of 9: histidinol-phosphate transaminase (EC 2.6.1.9). Genes: hisC (DKK70_08670, A0A2V4EFL4)
  L-histidinol phosphate + 2-oxoglutarate = 3-(imidazol-4-yl)-2-oxopropyl phosphate + L-glutamate [RHEA:23744]
Step 9 of 9: histidinol dehydrogenase (EC 1.1.1.23). Genes: hisD (DKK70_08665, A0A2V4E822)
  L-histidinol + 2 NAD(+) + H2O = L-histidine + 2 NADH + 3 H(+) [RHEA:20641]
